Organism: Mus musculus (translated from human by orthology)
Evidence: text mining, prediction, high-throughput screens or automatic expansion of pathway diagrams; not curated as such by hand

Text-mined or predicted regulation:
- Hnf1b (Hepatocyte nuclear factor 1-beta) induces transcription of [this gene product] [ExTRI; PMID 1363228]
- Transcription factors without a cited paper, each regulates transcription of [this gene product]: Cebpa, Ctcf, Egr1, Esr1, Ets1, Fos, Foxa1, Gata2, Mitf, Stat1 [PAZAR, DoRothEA confidence D]; Hmbox1 [ARACNe-GTEx, ReMap, DoRothEA confidence C]

Target: Adcy10
Identifier: Q8C0T9
Protein name: Adenylate cyclase type 10